Glutathione metabolism - Nocardioides baekrokdamisoli
KEGG pathway nbe00480
Organism: Nocardioides baekrokdamisoli (Prokaryotes > Bacteria > Actinomycetota > Nocardioides)
Derived from the reference map by orthology, which does not show that the pathway is active here.
Only part of this genome's gene assignments is listed here.
Class: Metabolism > Metabolism of other amino acids

## Reactions
* Glutathione => Glutathione disulfide. Hydrogen peroxide + 2 Glutathione <=> Glutathione disulfide + 2 H2O (R00274, EC 1.11.1.9). Catalysed by glutathione peroxidase: Back2_16220, gpo (Back2_27710).
* Cys-Gly => Glycine + L-Cysteine. Cys-Gly + H2O <=> L-Cysteine + Glycine (R00899, EC 3.4.11.1, 3.4.11.2). Catalysed by leucyl aminopeptidase: pepA (Back2_01100), Back2_10040; aminopeptidase N: Back2_08380.
* R-S-Cysteinylglycine => S-Substituted L-cysteine + Glycine. R-S-Cysteinylglycine + H2O <=> S-Substituted L-cysteine + Glycine (R04951, EC 3.4.11.1, 3.4.11.2). Catalysed by leucyl aminopeptidase: pepA, Back2_10040; aminopeptidase N: Back2_08380.
* NADP+ => NADPH. Isocitrate + NADP+ <=> 2-Oxoglutarate + CO2 + NADPH + H+ (R00267, EC 1.1.1.42). Catalysed by isocitrate dehydrogenase: Back2_09170.
* NADP+ => NADPH. 6-Phospho-D-gluconate + NADP+ <=> D-Ribulose 5-phosphate + CO2 + NADPH + H+ (R01528, EC 1.1.1.44). Catalysed by 6-phosphogluconate dehydrogenase: Back2_16730.
* NADP+ => NADPH. beta-D-Glucose 6-phosphate + NADP+ <=> D-Glucono-1,5-lactone 6-phosphate + NADPH + H+ (R02736, EC 1.1.1.363, 1.1.1.49). Catalysed by glucose-6-phosphate 1-dehydrogenase: zwf (Back2_19340).
